Organism: Quercus lobata
Source: MapMan bin assignment (PLAZA 5.0)

Genes assigned to this bin (2):
- HIK (ATP binding microtubule motor family protein)
- TES (ATP binding microtubule motor family protein)

MapMan bin: Cell cycle organisation > cytokinesis > phragmoplast disassembly > NACK-PQR signalling pathway > microtubule-destabilizing kinesin (NACK)
Identifier: 13.4.4.1.1
Parent bin: Cell cycle organisation > cytokinesis > phragmoplast disassembly > NACK-PQR signalling pathway
